Pathway: Biosynthesis of type II polyketide products - Catenulispora acidiphila
KEGG pathway cai01057
Organism: Catenulispora acidiphila (Prokaryotes > Bacteria > Actinomycetota > Catenulispora)
Derived from the reference map by orthology, which does not show that the pathway is active here.
Class: Metabolism > Metabolism of terpenoids and polyketides

## Dihydrokalafungin biosynthesis, octaketide => dihydrokalafungin (module M00779, partly present)
(1) Octaketide bicyclic intermediate => (S)-Chiral alcohol. Reaction R09306. No gene is listed for this step.
(2) (S)-Chiral alcohol => (S)-Hemiketal. Reaction R09307. No gene is listed for this step.
(3) (S)-Hemiketal => (S)-DNPA. (S)-Hemiketal <=> (S)-DNPA + H2O (R09308, EC 4.2.1.-). Catalysed by dehydratase: Caci_6481.
(4) (S)-DNPA <=> 6-Deoxydihydrokalafungin (R06695). Catalysed by enoyl reductase: Caci_6496.
(5) 6-Deoxydihydrokalafungin => Dihydrokalafungin. 6-Deoxydihydrokalafungin + Reduced FMN + Oxygen <=> Dihydrokalafungin + FMN + H2O (R09314, EC 1.14.14.-). Catalysed by two-component flavin-dependent monooxygenase: Caci_6489. Then: Reduced FMN + NAD+ <=> FMN + NADH + H+ (R05705, EC 1.5.1.-). Catalysed by flavin reductase ActVB: Caci_6495. Then: 6-Deoxydihydrokalafungin + Oxygen <=> Dihydrokalafungin + H2O (R06696). Catalysed by C-6 monooxygenase: Caci_6490.

## Further reactions
- Pretetramid => 6-Methylpretetramide. S-Adenosyl-L-methionine + Pretetramid <=> S-Adenosyl-L-homocysteine + 6-Methylpretetramide (R09189, EC 2.1.1.-). Catalysed by C-methyltransferase: Caci_4546.
- Octaketide bicyclic intermediate => (R)-Chiral alcohol. Octaketide bicyclic intermediate + NADPH + H+ <=> (R)-Chiral alcohol + NADP+ (R09309, EC 1.1.1.-). Catalysed by ketoreductase RED2: Caci_6492.
- (R)-Chiral alcohol <=> (R)-Hemiketal (R09310). Catalysed by ketoreductase RED2: Caci_6492.
- Dihydrokalafungin dihydroquinone form + Reduced FMN => FMN + DHKred-OH. Dihydrokalafungin dihydroquinone form + Reduced FMN + Oxygen <=> DHKred-OH + FMN + H2O (R09313, EC 1.14.14.-). Catalysed by two-component flavin-dependent monooxygenase: Caci_6489.
- 7,9,12-Octaketide intermediate 3 => Octaketide bicyclic intermediate. 7,9,12-Octaketide intermediate 3 <=> Octaketide bicyclic intermediate + H2O (R09305, EC 4.-.-.-). Catalysed by cyclase: Caci_6499.
- 7,9,12-Decaketide intermediate 3 <=> UWM6 (R09340). Catalysed by cyclase: Caci_3545.
- UWM6 <=> Rabelomycin (R09341). Catalysed by bifunctional hydroxylase/dehydrase: Caci_3543.
- UWM6 => 2,3-Dehydro-UWM6. UWM6 <=> 2,3-Dehydro-UWM6 + H2O (R09342). Catalysed by oxygenase: Caci_3551.
- 2,3-Dehydro-UWM6 <=> Dehydrorabelomycin (R09343). Catalysed by bifunctional hydroxylase/dehydrase: Caci_3543.
